One subsystem of EMBL GEMs Spirochaeta lutea JC230, a genome-scale metabolic model of Spirochaeta lutea JC230: 3 reactions and 1 gene.
The model file names no subsystems; reactions are grouped by the subsystem or pathway that their identifiers have in BiGG, VMH, KEGG or MetaCyc, so a group may be only a fragment of its pathway.

- DAMP + DATP ⇌ 2 DADP in the cytosol. Adenylate kinase (d form), encoded by WP_037549347.1.
- CMP + CTP ⇌ 2 CDP in the cytosol. Adenylate kinase, encoded by WP_037549347.1.
- CTP + DCMP ⇌ CDP + DCDP in the cytosol. Adenylate kinase, encoded by WP_037549347.1.

Subsystem: Nucleotides